A KEGG organism pathway
Organism: Vibrio cholerae O1 O395 (Prokaryotes > Bacteria > other Gammaproteobacteria > Vibrio)
Derived from the reference map by orthology, which does not show that the pathway is active here.

## Reaction sequence 1
Step 1: L-Glutamate => N-Acetyl-L-glutamate. Acetyl-CoA + L-Glutamate <=> CoA + N-Acetyl-L-glutamate (R00259, EC 2.3.1.1). Catalysed by amino-acid N-acetyltransferase: argA (VC0395_A1901); N-acetylglutamate synthase: VC0395_0802.
Step 2: N-Acetyl-L-glutamate => N-Acetyl-L-glutamate 5-phosphate. ATP + N-Acetyl-L-glutamate <=> ADP + N-Acetyl-L-glutamate 5-phosphate (R02649, EC 2.7.2.8). Catalysed by acetylglutamate kinase: argB (VC0395_A2219).
Step 3: N-Acetyl-L-glutamate 5-phosphate => N-Acetyl-L-glutamate 5-semialdehyde. N-Acetyl-L-glutamate 5-semialdehyde + Orthophosphate + NADP+ <=> N-Acetyl-L-glutamate 5-phosphate + NADPH + H+ (R03443, EC 1.2.1.38). Catalysed by N-acetyl-gamma-glutamyl-phosphate reductase: argC (VC0395_A2220).
Step 4: N-Acetyl-L-glutamate 5-semialdehyde => N-Acetylornithine. N-Acetylornithine + 2-Oxoglutarate <=> N-Acetyl-L-glutamate 5-semialdehyde + L-Glutamate (R02283, EC 2.6.1.11). Catalysed by acetylornithine/N-succinyldiaminopimelate aminotransferase: argD (VC0395_A2195).
Step 5: N-Acetylornithine => L-Ornithine. N-Acetylornithine + H2O <=> Acetate + L-Ornithine (R00669, EC 3.5.1.16). Catalysed by acetylornithine deacetylase: argE (VC0395_A2221).

## Reaction sequence 2
Step 1: Carbamoyl phosphate + L-Ornithine => L-Citrulline. Carbamoyl phosphate + L-Ornithine <=> Orthophosphate + L-Citrulline (R01398, EC 2.1.3.3). Catalysed by ornithine carbamoyltransferase: argF (VC0395_A2091).
Step 2: L-Citrulline + L-Aspartate => N-(L-Arginino)succinate. ATP + L-Citrulline + L-Aspartate <=> AMP + Diphosphate + N-(L-Arginino)succinate (R01954, EC 6.3.4.5). Catalysed by argininosuccinate synthase: argG (VC0395_A2218).
Step 3: N-(L-Arginino)succinate => L-Arginine + Fumarate. N-(L-Arginino)succinate <=> Fumarate + L-Arginine (R01086, EC 4.3.2.1). Catalysed by argininosuccinate lyase: argH (VC0395_A2217).

## Reaction sequence 3 (genes listed for only part of it)
Step 1: Ammonia => L-Glutamine. ATP + L-Glutamate + Ammonia <=> ADP + Orthophosphate + L-Glutamine (R00253, EC 6.3.1.2). Catalysed by glutamine synthetase: glnA (VC0395_A2318).
Step 2: L-Glutamine => Carbamoyl phosphate. 2 ATP + L-Glutamine + HCO3- + H2O <=> 2 ADP + Orthophosphate + L-Glutamate + Carbamoyl phosphate (R00575, EC 6.3.5.5). Catalysed by carbamoyl-phosphate synthase large subunit: carB (VC0395_A1967); carbamoyl-phosphate synthase small subunit: carA (VC0395_A1968).
Step 3: Carbamoyl phosphate => L-Citrulline. Reaction R01398 (argF), as in step 1 of reaction sequence 2.
Step 4: L-Citrulline => N-(L-Arginino)succinate. Reaction R01954 (argG), as in step 2 of reaction sequence 2.
Step 5: N-(L-Arginino)succinate => L-Arginine. Reaction R01086 (argH), as in step 3 of reaction sequence 2.
Step 6: L-Arginine => CO2 + Ammonia. Reaction R13308. No gene is listed for this step.

## Further reactions
  N-Acetyl-L-citrulline => L-Citrulline. N-Acetyl-L-citrulline + H2O <=> Acetate + L-Citrulline (R09107, EC 3.5.1.16). Catalysed by acetylornithine deacetylase: argE.
  L-Glutamate <=> Ammonia. L-Glutamate + NAD+ + H2O <=> 2-Oxoglutarate + Ammonia + NADH + H+ (R00243, EC 1.4.1.2). Catalysed by glutamate dehydrogenase: VC0395_A1099.
  L-Arginine <=> L-Citrulline. L-Arginine + H2O <=> L-Citrulline + Ammonia (R00552, EC 3.5.3.6). Catalysed by arginine deiminase: arcA (VC0395_A2842).
  L-Glutamine => Ammonia. L-Glutamine + H2O <=> L-Glutamate + Ammonia (R00256, EC 3.5.1.2, 6.3.5.5). Catalysed by glutaminase: VC0395_A0006; carbamoyl-phosphate synthase large subunit: carB; carbamoyl-phosphate synthase small subunit: carA.
  2-Oxoglutarate => L-Glutamate. L-Alanine + 2-Oxoglutarate <=> Pyruvate + L-Glutamate (R00258, EC 2.6.1.2). Catalysed by alanine-synthesizing transaminase: VC0395_A1563.
  2-Oxoglutarate => L-Glutamate. L-Aspartate + 2-Oxoglutarate <=> Oxaloacetate + L-Glutamate (R00355, EC 2.6.1.1). Catalysed by aspartate aminotransferase: VC0395_0447.

Name of this pathway: Arginine biosynthesis - Vibrio cholerae O1 O395
KEGG pathway vco00220
Class: Metabolism > Amino acid metabolism

## Modules complete in this genome
  Ornithine biosynthesis, glutamate => ornithine (M00028)
  Arginine biosynthesis, ornithine => arginine (M00844)
